XMP biosynthesis via salvage pathway in Anaerotruncus colihominis

Class: Purine metabolism. Proteins placed by automatic annotation (unreviewed entries).

Sub-pathway: XMP from xanthine
Step 1 of 1: xanthine phosphoribosyltransferase (EC 2.4.2.22). Genes: xpt (B5F11_01740, A0A1Y4MXF2)
  XMP + diphosphate = xanthine + 5-phospho-alpha-D-ribose 1-diphosphate [RHEA:10800]
